# OLR1
Organism: Sus scrofa
Protein name: Oxidized low-density lipoprotein receptor 1

Ligands in cell-cell communication lists:
- APOB: listed by ConnectomeDB2025; inferred from the human pair; PMID 9763524
- CRP (C-reactive protein): listed by ConnectomeDB2025; inferred from the human pair; PMID 21821723